Pyruvate metabolism - Novipirellula sp. SH528
KEGG pathway novi00620
Organism: Novipirellula sp. SH528 (Prokaryotes > Bacteria > Planctomycetota > Novipirellula)
Projected from a reference pathway through KEGG orthologs, so not all of it need apply to this organism.
Only part of this genome's gene assignments is listed here.
Class: Metabolism > Carbohydrate metabolism

[Reactions]
  Enzyme N6-(dihydrolipoyl)lysine <=> Enzyme N6-(lipoyl)lysine. Enzyme N6-(dihydrolipoyl)lysine + NAD+ <=> Enzyme N6-(lipoyl)lysine + NADH + H+ (R07618, EC 1.8.1.4). Catalysed by dihydrolipoyl dehydrogenase: lpdA (SH528x_000547), lpdA (SH528x_001321).
  Acetyl-CoA <=> Acetyl phosphate. Acetyl-CoA + Orthophosphate <=> CoA + Acetyl phosphate (R00230, EC 2.3.1.8). Catalysed by putative phosphotransacetylase: pduL (SH528x_003096).
  Phosphoenolpyruvate => Pyruvate. ATP + Pyruvate <=> ADP + Phosphoenolpyruvate (R00200, EC 2.7.1.40). Catalysed by pyruvate kinase: pyk (SH528x_007106).
  Acetate <=> Acetyl adenylate. ATP + Acetate <=> Diphosphate + Acetyl adenylate (R00316, EC 6.2.1.1). Catalysed by acetyl-CoA synthetase: acs (SH528x_000636).
  Acetyl adenylate <=> Acetyl-CoA. Acetyl adenylate + CoA <=> AMP + Acetyl-CoA (R00236, EC 6.2.1.1). Catalysed by acetyl-CoA synthetase: acs.
  Phosphoenolpyruvate => Pyruvate. Nucleoside triphosphate + Pyruvate <=> NDP + Phosphoenolpyruvate (R02320, EC 2.7.1.40). Catalysed by pyruvate kinase: pyk.
